MapMan bin: RNA processing > RNA 3'-end processing > mRNA polyadenylation > Cleavage Factor II (CF-IIm) complex
Species: Aquilegia oxysepala
Database: MapMan bin assignment (PLAZA 5.0)
Identifier: 16.3.1.5
Parent bin: RNA processing > RNA 3'-end processing > mRNA polyadenylation
Child terms with annotated genes: RNA processing > RNA 3'-end processing > mRNA polyadenylation > Cleavage Factor II (CF-IIm) complex > component Clp1 (1); RNA processing > RNA 3'-end processing > mRNA polyadenylation > Cleavage Factor II (CF-IIm) complex > component Pcf11 (3)

RNA processing > RNA 3'-end processing > mRNA polyadenylation > Cleavage Factor II (CF-IIm) complex > component Clp1 (1):
Aqoxy3G03268

RNA processing > RNA 3'-end processing > mRNA polyadenylation > Cleavage Factor II (CF-IIm) complex > component Pcf11 (3):
Aqoxy2G01400 Aqoxy3G03046 Aqoxy4G01962
